# One carbon pool by folate - Coccidioides immitis
KEGG pathway cim00670
Organism: Coccidioides immitis (Eukaryotes > Fungi > Ascomycetes > Eurotiomycetes)
Genes are placed on KEGG's reference pathway by orthology. The organism may not use every step.
Class: Metabolism > Metabolism of cofactors and vitamins

C1-unit interconversion, eukaryotes (module M00141, complete in this genome)
Step 1: Tetrahydrofolate <=> 5,10-Methylenetetrahydrofolate. 5,10-Methylenetetrahydrofolate + Glycine + H2O <=> Tetrahydrofolate + L-Serine (R00945, EC 2.1.2.1). Catalysed by glycine hydroxymethyltransferase: CIMG_01885, CIMG_00924.
Step 2: 5,10-Methylenetetrahydrofolate <=> 5,10-Methenyltetrahydrofolate. 5,10-Methylenetetrahydrofolate + NADP+ <=> 5,10-Methenyltetrahydrofolate + NADPH (R01220, EC 1.5.1.5). Catalysed by methylenetetrahydrofolate dehydrogenase (NADP+) / methenyltetrahydrofolate cyclohydrolase / formyltetrahydrofolate synthetase: CIMG_07671. Alternatively: 5,10-Methylenetetrahydrofolate + NAD+ <=> 5,10-Methenyltetrahydrofolate + NADH (R01218, EC 1.5.1.15). Catalysed by methylenetetrahydrofolate dehydrogenase (NAD+): CIMG_04310.
Step 3: 5,10-Methenyltetrahydrofolate <=> 10-Formyltetrahydrofolate. 5,10-Methenyltetrahydrofolate + H2O <=> 10-Formyltetrahydrofolate + H+ (R01655, EC 3.5.4.9). Catalysed by methylenetetrahydrofolate dehydrogenase (NADP+) / methenyltetrahydrofolate cyclohydrolase / formyltetrahydrofolate synthetase: CIMG_07671.
Step 4: 10-Formyltetrahydrofolate <=> Tetrahydrofolate. Tetrahydrofolate + Formate + ATP <=> ADP + Orthophosphate + 10-Formyltetrahydrofolate (R00943, EC 6.3.4.3). Catalysed by methylenetetrahydrofolate dehydrogenase (NADP+) / methenyltetrahydrofolate cyclohydrolase / formyltetrahydrofolate synthetase: CIMG_07671.

Further reactions
  Tetrahydrofolate <=> 5,10-Methylenetetrahydrofolate. [Protein]-S8-aminomethyldihydrolipoyllysine + Tetrahydrofolate <=> Dihydrolipoylprotein + 5,10-Methylenetetrahydrofolate + Ammonia (R04125, EC 2.1.2.10). Catalysed by glycine cleavage system T protein (aminomethyltransferase): CIMG06916 (CIMG_11859).
  5,10-Methylenetetrahydrofolate => 5-Methyltetrahydrofolate. 5-Methyltetrahydrofolate + NADP+ <=> 5,10-Methylenetetrahydrofolate + NADPH + H+ (R01224, EC 1.5.1.53). Catalysed by methylenetetrahydrofolate reductase (NADPH): CIMG_08202, CIMG_06560.
  5,10-Methylenetetrahydrofolate <=> Dihydrofolate. dUMP + 5,10-Methylenetetrahydrofolate <=> Dihydrofolate + dTMP (R02101, EC 2.1.1.45). Catalysed by thymidylate synthase: CIMG_08646.
  Dihydrofolate <=> Tetrahydrofolate. Tetrahydrofolate + NAD+ <=> Dihydrofolate + NADH + H+ (R00936, EC 1.5.1.3). Catalysed by dihydrofolate reductase: CIMG_00803.
  Dihydrofolate <=> Tetrahydrofolate. Tetrahydrofolate + NADP+ <=> Dihydrofolate + NADPH + H+ (R00939, EC 1.5.1.3). Catalysed by dihydrofolate reductase: CIMG_00803.
  5,10-Methenyltetrahydrofolate => Folinic acid. Folinic acid <=> 5,10-Methenyltetrahydrofolate + H2O (R02300, EC 2.1.2.10). Catalysed by glycine cleavage system T protein (aminomethyltransferase): CIMG06916.
  Folinic acid => 5,10-Methenyltetrahydrofolate. ATP + Folinic acid + H+ <=> ADP + Orthophosphate + 5,10-Methenyltetrahydrofolate (R02301, EC 6.3.3.2). Catalysed by 5-formyltetrahydrofolate cyclo-ligase: CIMG_08167.
  5,10-Methenyltetrahydrofolate => Tetrahydrofolate. 5'-Phosphoribosylglycinamide + 5,10-Methenyltetrahydrofolate + H2O <=> 5'-Phosphoribosyl-N-formylglycinamide + Tetrahydrofolate (R04326, EC 2.1.2.2). Catalysed by phosphoribosylglycinamide formyltransferase: CIMG_04790.
  10-Formyltetrahydrofolate => Tetrahydrofolate. L-Methionyl-tRNA + 10-Formyltetrahydrofolate <=> Tetrahydrofolate + N-Formylmethionyl-tRNA (R03940, EC 2.1.2.9). Catalysed by methionyl-tRNA formyltransferase: CIMG_04056.
  10-Formyltetrahydrofolate <=> Tetrahydrofolate. 10-Formyltetrahydrofolate + 5'-Phosphoribosylglycinamide <=> Tetrahydrofolate + 5'-Phosphoribosyl-N-formylglycinamide (R04325, EC 2.1.2.2). Catalysed by phosphoribosylglycinamide formyltransferase: CIMG_04790.
  10-Formyltetrahydrofolate <=> Tetrahydrofolate. 10-Formyltetrahydrofolate + 1-(5'-Phosphoribosyl)-5-amino-4-imidazolecarboxamide <=> Tetrahydrofolate + 1-(5'-Phosphoribosyl)-5-formamido-4-imidazolecarboxamide (R04560, EC 2.1.2.3). Catalysed by phosphoribosylaminoimidazolecarboxamide formyltransferase / IMP cyclohydrolase: CIMG_09571.
  Folate => Tetrahydrofolate. Tetrahydrofolate + 2 NAD+ <=> Folate + 2 NADH + 2 H+ (R00937, EC 1.5.1.3). Catalysed by dihydrofolate reductase: CIMG_00803.
  Folate => Tetrahydrofolate. Tetrahydrofolate + 2 NADP+ <=> Folate + 2 NADPH + 2 H+ (R00940, EC 1.5.1.3). Catalysed by dihydrofolate reductase: CIMG_00803.
  Folate <=> Dihydrofolate. Dihydrofolate + NAD+ <=> Folate + NADH + H+ (R02235, EC 1.5.1.3). Catalysed by dihydrofolate reductase: CIMG_00803.
  Folate <=> Dihydrofolate. Dihydrofolate + NADP+ <=> Folate + NADPH + H+ (R02236, EC 1.5.1.3). Catalysed by dihydrofolate reductase: CIMG_00803.

Modules complete in this genome
  Methionine degradation (M00035)
  C1-unit interconversion, eukaryotes (M00141)
  Cysteine biosynthesis, homocysteine + serine => cysteine (M00338)
  Glycine cleavage system (M00621)
